# Protein translocation > nucleus > nucleocytoplasmic transport > nuclear pore complex (NPC) > outer ring > scaffold nucleoporin (RAE1)

Organism: Vanilla planifolia
Source: MapMan bin assignment (PLAZA 5.0)

Genes assigned to this bin (1):
- HPP92_002339

Identifier: 23.5.1.1.1.9
Parent bin: Protein translocation > nucleus > nucleocytoplasmic transport > nuclear pore complex (NPC) > outer ring
